A KEGG organism pathway
Organism: Microtus oregoni (creeping vole) (Eukaryotes > Animals > Mammals > Rodents) (part 2 of 2)
Projected from a reference pathway through KEGG orthologs, so not all of it need apply to this organism.

[Genes]
* 121436540: C-terminal-binding protein 1 isoform X1 [K04496; EC 1.1.1.428]
* Ctbp2 (121457925): C-terminal-binding protein 2 isoform X1 [K04496; EC 1.1.1.428]
* 121459688: C-terminal-binding protein 1 isoform X1 [K04496; EC 1.1.1.428]
* 121461086: histone acetyltransferase p300 [K04498; EC 2.3.1.48]
* Crebbp (121463856): CREB-binding protein isoform X1 [K04498; EC 2.3.1.48]
* Smad2 (121438761): mothers against decapentaplegic homolog 2 isoform X1 [K04500]
* Smad4 (121438756): mothers against decapentaplegic homolog 4 isoform X1 [K04501]
* Ccnd1 (121454505): G1/S-specific cyclin-D1 [K04503]
* 121457865: G1/S-specific cyclin-D1 [K04503]
* Ppard (121435454): peroxisome proliferator-activated receptor delta [K04504]
* 121439342: transforming protein RhoA-like isoform X1 [K04513]
* Rhoa (121464173): transforming protein RhoA [K04513]
* 121443343: Rho-associated protein kinase 1 [K04514; EC 2.7.11.39]
* 121453250: Rho-associated protein kinase 1 [K04514; EC 2.7.11.39]
* Camk2g (121438612): calcium/calmodulin-dependent protein kinase type II subunit gamma isoform X1 [K04515; EC 2.7.11.17]
* Camk2a (121440610): calcium/calmodulin-dependent protein kinase type II subunit alpha isoform X1 [K04515; EC 2.7.11.17]
* 121445229: calcium/calmodulin-dependent protein kinase (CaM kinase) II [K04515; EC 2.7.11.17]
* Camk2d (121449426): calcium/calmodulin-dependent protein kinase type II subunit delta isoform X1 [K04515; EC 2.7.11.17]
* Camk2b (121459565): calcium/calmodulin-dependent protein kinase type II subunit beta isoform X1 [K04515; EC 2.7.11.17]
* 121441334: guanine nucleotide-binding protein G(I)/G(S)/G(T) subunit beta-1-like [K04536]
* 121443529: guanine nucleotide-binding protein G(I)/G(S)/G(T) subunit beta-1 [K04536]
* 121448045: guanine nucleotide-binding protein G(I)/G(S)/G(T) subunit beta-1 [K04536]
* Gnb2 (121445292): guanine nucleotide-binding protein G(I)/G(S)/G(T) subunit beta-2 [K04537]
* Gnb4 (121452935): guanine nucleotide-binding protein subunit beta-4 isoform X1 [K04538]
* Gnb5 (121466217): guanine nucleotide-binding protein subunit beta-5 [K04539]
* Gng3 (121454312): guanine nucleotide-binding protein G(I)/G(S)/G(O) subunit gamma-3 [K04540]
* 121432656: guanine nucleotide-binding protein G(I)/G(S)/G(O) subunit gamma-4 [K04541]
* Gng4 (121432753): guanine nucleotide-binding protein G(I)/G(S)/G(O) subunit gamma-4 [K04541]
* Gng5 (121447724): guanine nucleotide-binding protein G(I)/G(S)/G(O) subunit gamma-5 [K04542]
* 121452966: guanine nucleotide-binding protein G(I)/G(S)/G(O) subunit gamma-5 [K04542]
* Gng7 (121459792): guanine nucleotide-binding protein G(I)/G(S)/G(O) subunit gamma-7 [K04543]
* Gng8 (121450195): guanine nucleotide-binding protein G(I)/G(S)/G(O) subunit gamma-8 [K04544]
* Gng10 (121451544): guanine nucleotide-binding protein G(I)/G(S)/G(O) subunit gamma-10 [K04545]
* 121447476: guanine nucleotide-binding protein G(I)/G(S)/G(O) subunit gamma-11 [K04546]
* Gng11 (121463435): guanine nucleotide-binding protein G(I)/G(S)/G(O) subunit gamma-11 [K04546]
* 121462469: guanine nucleotide-binding protein G(I)/G(S)/G(O) subunit gamma-13 [K04547]
* Gng13 (121463952): guanine nucleotide-binding protein G(I)/G(S)/G(O) subunit gamma-13 [K04547]
* Gngt1 (121463507): guanine nucleotide-binding protein G(T) subunit gamma-T1 [K04548]
* Gngt2 (121456481): guanine nucleotide-binding protein G(I)/G(S)/G(O) subunit gamma-T2 [K04549]
* Bcl2l1 (121460139): bcl-2-like protein 1 [K04570]
* 121434752: guanine nucleotide-binding protein G(i) subunit alpha-1 [K04630]
* 121437910: guanine nucleotide-binding protein G(i) subunit alpha-3 [K04630]
* Gnai3 (121446778): guanine nucleotide-binding protein G(i) subunit alpha-3 [K04630]
* 121458947: guanine nucleotide-binding protein G(i) subunit alpha-1 [K04630]
* Gnai2 (121464390): guanine nucleotide-binding protein G(i) subunit alpha-2 [K04630]
* Gnas (121440830): guanine nucleotide-binding protein G(s) subunit alpha isoforms XLas isoform X1 [K04632]
* 121440831: neuroendocrine secretory protein 55-like [K04632]
* Gnaq (121454687): guanine nucleotide-binding protein G(q) subunit alpha [K04634]
* Gna11 (121459559): guanine nucleotide-binding protein subunit alpha-11 [K04635]
* Gna13 (121436098): guanine nucleotide-binding protein subunit alpha-13 [K04639]
* Bmp4 (121434984): bone morphogenetic protein 4 isoform X1 [K04662]
* Tgfbr1 (121458328): TGF-beta receptor type-1 isoform X1 [K04674; EC 2.7.11.30]
* 121444220: transcription factor Sp1 [K04684]
* 121459388: transcription factor Sp1-like [K04684]
* Ifng (121456003): interferon gamma [K04687]
* Rps6kb2 (121454174): ribosomal protein S6 kinase beta-2 isoform X1 [K04688; EC 2.7.11.1]
* Rps6kb1 (121457121): ribosomal protein S6 kinase beta-1 isoform X1 [K04688; EC 2.7.11.1]
* Stat3 (121442318): signal transducer and activator of transcription 3 isoform X1 [K04692]
* Pim1 (121435579): proto-oncogene serine/threonine-protein kinase Pim-1 [K04702; EC 2.7.11.1]
* Cbl (121438406): E3 ubiquitin-protein ligase CBL isoform X1 [K04707; EC 2.3.2.27]
* Xiap (121439471): E3 ubiquitin-protein ligase XIAP [K04725; EC 2.3.2.27]
* Bid (121443582): BH3 interacting domain death agonist [K04726]
* Nfkbia (121452602): NF-kappa-B inhibitor alpha [K04734]
* Rela (121454688): transcription factor p65 isoform X1 [K04735]
* Csf2rb (121461205): cytokine receptor common subunit beta [K04738]
* Il6r (121451024): interleukin-6 receptor subunit alpha [K05055]
* Il6st (121455663): interleukin-6 receptor subunit beta isoform X1 [K05060]
* Csf3r (121448628): granulocyte colony-stimulating factor receptor [K05061]
* Il12rb1 (121462539): interleukin 12 receptor beta-1 [K05063]
* Il12rb2 (121466046): interleukin 12 receptor beta-2 [K05064]
* Il23r (121432659): interleukin 23 receptor [K05065]
* 121449176: granulocyte-macrophage colony-stimulating factor receptor alpha [K05066]
* Il5ra (121442947): interleukin 5 receptor alpha [K05067]
* Il2ra (121432686): interleukin-2 receptor subunit alpha [K05068]
* Il2rb (121461444): interleukin-2 receptor subunit beta [K05069]
* 121443322: interleukin 2 receptor gamma [K05070]
* 121444965: interleukin 2 receptor gamma [K05070]
* Il4r (121457943): interleukin 4 receptor [K05071]
* Il7r (121433021): interleukin 7 receptor [K05072]
* Il15ra (121432570): interleukin-15 receptor subunit alpha [K05074]
* 121439848: interleukin 13 receptor alpha-1 [K05076]
* Il13ra1 (121441689): interleukin 13 receptor alpha-1 [K05076]
* Epor (121451978): erythropoietin receptor [K05079]
* 121442379: receptor tyrosine-protein kinase erbB-2 isoform X1 [K05083; EC 2.7.10.1]
* 121456320: receptor tyrosine-protein kinase erbB-2 isoform X1 [K05083; EC 2.7.10.1]
* Igf1r (121453621): insulin-like growth factor 1 receptor isoform X1 [K05087; EC 2.7.10.1]
* Pdgfrb (121440622): platelet-derived growth factor receptor beta isoform X1 [K05089; EC 2.7.10.1]
* 121445248: platelet-derived growth factor receptor beta isoform X1 [K05089; EC 2.7.10.1]
* Csf1r (121440628): macrophage colony-stimulating factor 1 receptor [K05090; EC 2.7.10.1]
* Kit (121460800): proto-oncogene tyrosine-protein kinase Kit [K05091; EC 2.7.10.1]
* Flt3 (121464998): fms-related tyrosine kinase 3 [K05092; EC 2.7.10.1]
* Fgfr2 (121457506): fibroblast growth factor receptor 2 isoform X1 [K05093; EC 2.7.10.1]
* 121436445: fibroblast growth factor receptor 3 [K05094; EC 2.7.10.1]
* 121444101: fibroblast growth factor receptor 3 [K05094; EC 2.7.10.1]
* 121445397: fibroblast growth factor receptor 3 [K05094; EC 2.7.10.1]
* 121445442: fibroblast growth factor receptor 3 [K05094; EC 2.7.10.1]
* 121445462: fibroblast growth factor receptor 3 [K05094; EC 2.7.10.1]
* 121445490: fibroblast growth factor receptor 3 [K05094; EC 2.7.10.1]
* 121445507: fibroblast growth factor receptor 3 [K05094; EC 2.7.10.1]
* 121445523: fibroblast growth factor receptor 3 [K05094; EC 2.7.10.1]
* 121459483: fibroblast growth factor receptor 3 [K05094; EC 2.7.10.1]
* Fgfr4 (121453266): fibroblast growth factor receptor 4 [K05095; EC 2.7.10.1]
* Flt4 (121456416): FMS-like tyrosine kinase 4 [K05097; EC 2.7.10.1]
* Met (121463319): hepatocyte growth factor receptor [K05099; EC 2.7.10.1]
* Alk (121432787): anaplastic lymphoma kinase [K05119; EC 2.7.10.1]
* Ret (121441759): proto-oncogene tyrosine-protein kinase Ret [K05126; EC 2.7.10.1]
* Ifnar1 (121461778): interferon alpha/beta receptor 1 [K05130]
* Ifnar2 (121461923): interferon alpha/beta receptor 2 [K05131]
* Ifngr1 (121449681): interferon gamma receptor 1 [K05132]
* Ifngr2 (121461788): interferon gamma receptor 2 [K05133]
* Il6 (121439902): interleukin-6 [K05405]
* Il12a (121452968): interleukin-12 subunit alpha [K05406]
* 121448125: interferon alpha-12-like [K05414]
* 121448126: interferon alpha-12-like [K05414]
* 121448127: interferon alpha-1-like [K05414]
* 121448197: interferon alpha-12-like [K05414]
* 121448198: interferon alpha-12-like [K05414]
* 121448492: interferon alpha-12-like [K05414]
* 121448496: interferon alpha-12-like [K05414]
* 121448498: interferon alpha-12-like [K05414]
* 121448501: interferon alpha-12-like [K05414]
* 121448502: interferon alpha-12-like [K05414]
* 121448504: interferon alpha-12 [K05414]
* 121448505: interferon alpha-12-like [K05414]
* 121448506: interferon alpha-12-like [K05414]
* 121448508: interferon alpha-12-like [K05414]
* 121448509: interferon alpha-12-like [K05414]
* 121448510: interferon alpha-12-like [K05414]
* 121448511: interferon alpha-12-like [K05414]
* 121448512: interferon alpha-12-like [K05414]
* 121448518: interferon alpha-12-like [K05414]
* 121448524: interferon alpha-12-like [K05414]
* 121448832: interferon alpha-1-like [K05414]
* Il12b (121464009): interleukin-12 subunit beta [K05425]
* Il23a (121455460): interleukin 23 subunit alpha [K05426]
* Il5 (121456364): interleukin-5 [K05428]
* Il2 (121452714): interleukin-2 [K05429]
* Il4 (121445651): interleukin-4 [K05430]
* Il7 (121458462): interleukin 7 [K05431]
* Il15 (121455882): interleukin-15 [K05433]
* 121445652: interleukin-13-like [K05435]
* Il13 (121456365): interleukin-13 [K05435]
* Epo (121444455): erythropoietin [K05437]
* Vegfa (121450557): vascular endothelial growth factor A isoform X1 [K05448]
* Vegfd (121439502): vascular endothelial growth factor C/D [K05449]
* Vegfc (121462329): vascular endothelial growth factor C/D [K05449]
* 121444510: fms-related tyrosine kinase 3 ligand [K05454]
* Flt3lg (121448528): fms-related tyrosine kinase 3 ligand [K05454]
* Igf1 (121461353): insulin-like growth factor I isoform X1 [K05459]
* 121434777: hepatocyte growth factor isoform X1 [K05460]
* 121459077: hepatocyte growth factor-like isoform X1 [K05460]
* Kitlg (121458303): KIT ligand [K05461]
* Lamc1 (121455022): laminin subunit gamma-1 [K05635]
* Lamb1 (121452417): laminin subunit beta-1 isoform X1 [K05636]
* 121442781: laminin, alpha 1/2 [K05637]
* Lama2 (121449461): laminin subunit alpha-2 isoform X1 [K05637]
* 121458908: laminin, alpha 1/2 [K05637]
* 121439080: nuclear factor erythroid 2-related factor 2-like isoform X1 [K05638]
* Nfe2l2 (121439333): nuclear factor erythroid 2-related factor 2 isoform X1 [K05638]
* Cdh1 (121447012): cadherin-1 [K05689]
* 121442927: catenin alpha-1 [K05691]
* Ctnna3 (121450382): catenin alpha-3 [K05691]
* 121453178: catenin alpha-1 [K05691]
* Ctnna2 (121466212): catenin alpha-2 isoform X1 [K05691]
* Fn1 (121433346): fibronectin isoform X1 [K05717]
* Itgb1 (121446963): integrin beta-1 isoform X1 [K05719]
* Ptk2 (121461246): focal adhesion kinase 1 isoform X1 [K05725; EC 2.7.10.2]
* Plcb3 (121454560): 1-phosphatidylinositol 4,5-bisphosphate phosphodiesterase beta-3 [K05858; EC 3.1.4.11]
* Plcb1 (121460033): 1-phosphatidylinositol 4,5-bisphosphate phosphodiesterase beta-1 isoform X1 [K05858; EC 3.1.4.11]
* Plcb4 (121460541): 1-phosphatidylinositol 4,5-bisphosphate phosphodiesterase beta-4 isoform X1 [K05858; EC 3.1.4.11]
* Plcb2 (121465646): 1-phosphatidylinositol 4,5-bisphosphate phosphodiesterase beta-2 isoform X1 [K05858; EC 3.1.4.11]
* Plcg2 (121447066): 1-phosphatidylinositol 4,5-bisphosphate phosphodiesterase gamma-2 [K05859; EC 3.1.4.11]
* Dll3 (121449737): delta [K06051]
* Dll4 (121465884): delta [K06051]
* Dll1 (121466301): delta [K06051]
* Jag1 (121460325): protein jagged-1 [K06052]
* Hes1 (121445176): transcription factor HES-1 [K06054]
* 121443593: transcription factor HES-5 [K06055]
* 121448633: transcription factor HES-5 [K06055]
* 121438918: LOW QUALITY PROTEIN: histone deacetylase 1-like [K06067; EC 3.5.1.98]
* 121443315: LOW QUALITY PROTEIN: histone deacetylase 1-like [K06067; EC 3.5.1.98]
* 121443415: LOW QUALITY PROTEIN: histone deacetylase 1-like [K06067; EC 3.5.1.98]
* Hdac1 (121448269): histone deacetylase 1 [K06067; EC 3.5.1.98]
* Hdac2 (121449324): histone deacetylase 2 [K06067; EC 3.5.1.98]
* Smo (121463209): smoothened [K06226]
* Sufu (121454475): suppressor of fused [K06229]
* Gli3 (121432720): transcriptional activator GLI3 [K06230]
* Hhip (121455577): hedgehog interacting protein [K06231]
* Col4a5 (121436876): collagen alpha-5(IV) chain isoform X1 [K06237]
* 121436956: collagen alpha-6(IV) chain-like [K06237]
* 121437118: LOW QUALITY PROTEIN: collagen alpha-6(IV) chain-like [K06237]
* 121437119: LOW QUALITY PROTEIN: collagen alpha-5(IV) chain-like [K06237]
* Col4a4 (121446838): collagen alpha-4(IV) chain [K06237]
* Col4a3 (121446839): collagen alpha-3(IV) chain [K06237]
* Col4a2 (121462265): collagen alpha-2(IV) chain [K06237]
* Col4a1 (121462266): collagen alpha-1(IV) chain [K06237]
* Lama5 (121440792): laminin subunit alpha-5 [K06240]
* 121445218: laminin subunit alpha-3 isoform X1 [K06240]
* Lama3 (121453302): laminin subunit alpha-3 isoform X1 [K06240]
* Lama4 (121449623): laminin subunit alpha-4 isoform X1 [K06241]
* Lamb2 (121464439): laminin subunit beta-2 [K06243]
* Lamb3 (121435831): laminin subunit beta-3 [K06244]
* Lamc2 (121455243): laminin subunit gamma-2 [K06246]
* Lamc3 (121463159): laminin subunit gamma-3 isoform X1 [K06247]
* Itga2b (121436258): integrin alpha-IIb [K06476]
* Itga2 (121455957): integrin alpha-2 [K06481]
* Itga3 (121456530): integrin alpha-3 isoform X1 [K06482]
* Itga6 (121433233): integrin alpha-6 isoform X1 [K06485]
* 121439279: integrin alpha-6 isoform X1 [K06485]
* Itgav (121439259): integrin alpha-V isoform X1 [K06487]
* Rb1 (121459112): retinoblastoma-associated protein [K06618]
* Abl1 (121462621): abelson tyrosine-protein kinase 1 [K06619; EC 2.7.10.2]
* E2f3 (121434086): transcription factor E2F3 isoform X1 [K06620]
* Cdkn2b (121448689): cyclin-dependent kinase 4 inhibitor B isoform X1 [K06621]
* Cdkn1b (121441659): cyclin-dependent kinase inhibitor 1B [K06624]
* Cdkn1a (121435589): cyclin-dependent kinase inhibitor 1 [K06625]
* Ccne1 (121443216): G1/S-specific cyclin-E1 [K06626]
* Ccne2 (121451458): G1/S-specific cyclin-E2 [K06626]
* Ccna2 (121452823): cyclin-A2 [K06627]
* Ccna1 (121452921): cyclin-A1 [K06627]
* Mdm2 (121460179): E3 ubiquitin-protein ligase Mdm2 [K06643; EC 2.3.2.27]
* Dcc (121438796): netrin receptor DCC [K06765]
* Foxo1 (121452809): forkhead box protein O1 [K07201]
* Mtor (121441746): serine/threonine-protein kinase mTOR [K07203; EC 2.7.11.1]
* 121448014: serine/threonine-protein kinase mTOR [K07203; EC 2.7.11.1]
* Ikbkb (121462326): inhibitor of nuclear factor kappa-B kinase subunit beta [K07209; EC 2.7.11.10]
* 121437198: inhibitor of nuclear factor kappa-B kinase subunit gamma [K07210]
* 121440264: inhibitor of nuclear factor kappa-B kinase subunit gamma [K07210]
* Slc2a1 (121448106): solute carrier family 2, facilitated glucose transporter member 1 [K07299]
* Arhgef12 (121452019): rho guanine nucleotide exchange factor 12 isoform X1 [K07532]
* Gnb3 (121437224): guanine nucleotide-binding protein G(I)/G(S)/G(T) subunit beta-3 [K07825]
* Gng2 (121438645): guanine nucleotide-binding protein G(I)/G(S)/G(O) subunit gamma-2 [K07826]
* Kras (121466497): GTPase KRas isoform X1 [K07827]
* Nras (121437938): GTPase NRas [K07828]
* Rala (121432722): ras-related protein Ral-A [K07834]
* Ralb (121446581): ras-related protein Ral-B [K07835]
* Rac2 (121461239): ras-related C3 botulinum toxin substrate 2 [K07860]
* 121444055: Ras-related C3 botulinum toxin substrate 3 [K07861]
* 121444624: Ras-related C3 botulinum toxin substrate 3 [K07861]
* Rassf5 (121446373): ras association domain-containing protein 5 isoform X1 [K08015]
* Adcy1 (121459308): adenylate cyclase type 1 [K08041; EC 4.6.1.1]
* Adcy2 (121433645): adenylate cyclase type 2 [K08042; EC 4.6.1.1]
* 121439713: adenylate cyclase 3 [K08043; EC 4.6.1.1]
* 121439725: adenylate cyclase 3 [K08043; EC 4.6.1.1]
* Adcy4 (121434995): adenylate cyclase type 4 [K08044; EC 4.6.1.1]
* Adcy5 (121461694): adenylate cyclase type 5 [K08045; EC 4.6.1.1]
* Adcy6 (121441427): adenylate cyclase type 6 isoform X1 [K08046; EC 4.6.1.1]
* Adcy7 (121446853): adenylate cyclase type 7 [K08047; EC 4.6.1.1]
* Adcy8 (121461516): adenylate cyclase type 8 isoform X1 [K08048; EC 4.6.1.1]
* Adcy9 (121463621): adenylate cyclase type 9 isoform X1 [K08049; EC 4.6.1.1]
* Hif1a (121452243): hypoxia-inducible factor 1-alpha isoform X1 [K08268]
* Runx1 (121461825): runt-related transcription factor 1 isoform X1 [K08367]
* Lpar5 (121440627): lysophosphatidic acid receptor 5 [K08390]
* Rxra (121462656): retinoic acid receptor RXR-alpha isoform X1 [K08524]
* Rxrb (121435256): retinoic acid receptor RXR-beta isoform X1 [K08525]
* Rxrg (121455121): retinoic acid receptor RXR-gamma isoform X1 [K08526]
* Rara (121442430): retinoic acid receptor alpha isoform X1 [K08527]
* 121456676: retinoic acid receptor alpha isoform X1 [K08527]
* Rarb (121455293): retinoic acid receptor beta isoform X1 [K08528]
* Pparg (121437699): peroxisome proliferator-activated receptor gamma isoform X1 [K08530]
* Esr1 (121466556): estrogen receptor isoform X1 [K08550]
* Esr2 (121452432): estrogen receptor beta [K08551]
* 121443133: androgen receptor-like isoform X1 [K08557]
* 121444404: androgen receptor [K08557]
* 121445592: androgen receptor-like isoform X1 [K08557]
* 121445700: androgen receptor-like [K08557]
* Birc5 (121436269): baculoviral IAP repeat-containing protein 5 [K08731]
* Ralgds (121462907): ral guanine nucleotide dissociation stimulator [K08732]
* Appl1 (121455088): DCC-interacting protein 13-alpha [K08733]
* Mlh1 (121464288): DNA mismatch repair protein MLH1 [K08734]
* Msh2 (121432904): DNA mismatch repair protein MSH2 [K08735]
* Msh3 (121455740): DNA mismatch repair protein MSH3 [K08736]
* Msh6 (121432788): DNA mismatch repair protein MSH6 [K08737]
* 121434736: cytochrome c, somatic [K08738]
* 121435586: cytochrome c, somatic-like [K08738]
* 121439072: cytochrome c, testis-specific [K08738]
* 121439303: cytochrome c, testis-specific [K08738]
* 121439899: cytochrome c, somatic [K08738]
* 121446193: cytochrome c, somatic-like [K08738]
* 121454900: cytochrome c, somatic-like [K08738]
* 121455103: cytochrome c, somatic [K08738]
* 121455788: cytochrome c, somatic-like [K08738]
* 121463471: cytochrome c, somatic-like [K08738]
* Ralbp1 (121433436): ralA-binding protein 1 [K08773]
* Tgfa (121435991): LOW QUALITY PROTEIN: protransforming growth factor alpha [K08774]
* Brca2 (121464668): breast cancer 2 susceptibility protein [K08775]
* 121443335: death-associated protein kinase [K08803; EC 2.7.11.1]
* Dapk1 (121453267): death-associated protein kinase [K08803; EC 2.7.11.1]
* Dapk3 (121459682): death-associated protein kinase [K08803; EC 2.7.11.1]
* Dapk2 (121466079): death-associated protein kinase [K08803; EC 2.7.11.1]
* 121442598: proto-oncogene serine/threonine-protein kinase Pim-2 [K08806; EC 2.7.11.1]
* Pim2 (121442653): proto-oncogene serine/threonine-protein kinase Pim-2 [K08806; EC 2.7.11.1]
* Bcr (121445388): breakpoint cluster region protein [K08878; EC 2.7.11.1]
* Cebpa (121450040): CCAAT/enhancer-binding protein alpha [K09055]
* Heyl (121448617): hairy/enhancer-of-split related with YRPW motif-like protein [K09091]
* Hey2 (121449520): hairy/enhancer-of-split related with YRPW motif protein 2 isoform X1 [K09091]
* Hey1 (121458205): hairy/enhancer-of-split related with YRPW motif protein 1 [K09091]
* 121466688: hairy/enhancer-of-split related with YRPW motif protein 1 [K09091]
* Epas1 (121432866): endothelial PAS domain-containing protein 1 [K09095]
* 121437877: aryl hydrocarbon receptor nuclear translocator isoform X1 [K09097]
* 121450566: aryl hydrocarbon receptor nuclear translocator isoform X1 [K09097]
* Ccdc6 (121450607): coiled-coil domain-containing protein 6 [K09288]
* Ncoa4 (121455014): nuclear receptor coactivator 4 [K09289]
* Tpm3 (121450391): tropomyosin alpha-3 chain isoform X1 [K09290]
* Tpr (121455168): nucleoprotein TPR [K09291]
* Tfg (121461977): protein TFG [K09292]
* Pax8 (121462711): paired box protein Pax-8 isoform X1 [K09293]
* Nkx3-1 (121455883): homeobox protein Nkx-3.1 [K09348]
* E2f2 (121448904): transcription factor E2F2 isoform X1 [K09389]
* Spi1 (121437675): transcription factor PU.1 [K09438]
* Mitf (121440946): microphthalmia-associated transcription factor isoform X1 [K09455]
* Hsp90b1 (121456988): heat shock protein 90kDa beta [K09487]
* Egln1 (121446970): egl nine homolog 1 isoform X1 [K09592; EC 1.14.11.29]
* Egln2 (121449369): prolyl hydroxylase EGLN2 isoform X1 [K09592; EC 1.14.11.29]
* Egln3 (121452582): LOW QUALITY PROTEIN: prolyl hydroxylase EGLN3 [K09592; EC 1.14.11.29]
* Agt (121447304): angiotensinogen [K09821]
* 121439731: TNF receptor-associated factor 4 [K09848]
* Traf4 (121457042): TNF receptor-associated factor 4 [K09848]
* Traf5 (121435869): TNF receptor-associated factor 5 [K09849]
* Rassf1 (121464451): Ras association domain-containing protein 1 [K09850]
* Cxcl12 (121437111): C-X-C motif chemokine 12 [K10031]
* Runx1t1 (121451537): protein CBFA2T1 isoform X1 [K10053]
* Pml (121466108): protein PML isoform X1 [K10054; EC 2.3.2.-]
* Zbtb16 (121438389): zinc finger and BTB domain-containing protein 16 [K10055]
* Jup (121442411): junction plakoglobin isoform X1 [K10056]
* Pmaip1 (121438816): phorbol-12-myristate-13-acetate-induced protein 1 [K10131]
* Bbc3 (121449455): bcl-2-binding component 3 isoform X1 [K10132]
* Ddb2 (121437671): DNA damage-binding protein 2 [K10140]
* 121437682: DNA damage-binding protein 2 [K10140]
* Ccnd2 (121435389): G1/S-specific cyclin-D2 [K10151]
* Ccnd3 (121450483): G1/S-specific cyclin-D3 isoform X1 [K10152]
* Keap1 (121451759): kelch-like ECH-associated protein 1 [K10456]
* Zbtb17 (121448060): zinc finger and BTB domain-containing protein 17 isoform X1 [K10500]
* Tert (121433658): telomerase reverse transcriptase isoform X1 [K11126; EC 2.7.7.49]
* 121463282: LOW QUALITY PROTEIN: telomerase reverse transcriptase-like [K11126; EC 2.7.7.49]
* Jak1 (121448662): tyrosine-protein kinase JAK1 [K11217; EC 2.7.10.2]
* Jak3 (121462728): tyrosine-protein kinase JAK3 isoform X1 [K11218; EC 2.7.10.2]
* 121442179: signal transducer and activator of transcription 1-like [K11220]
* 121458866: signal transducer and activator of transcription 1 [K11220]
* Stat2 (121462696): signal transducer and activator of transcription 2 [K11221]
* 121442187: signal transducer and activator of transcription 4 [K11222]
* 121458897: signal transducer and activator of transcription 4-like [K11222]
* 121442359: signal transducer and activator of transcription 5A [K11223]
* Stat5b (121442319): signal transducer and activator of transcription 5B isoform X1 [K11224]
* Stat6 (121459000): signal transducer and activator of transcription 6 [K11225]
* Ncoa3 (121460180): nuclear receptor coactivator 3 [K11256; EC 2.3.1.48]
* Ptgs2 (121455411): prostaglandin G/H synthase 2 [K11987; EC 1.14.99.1]
* Shh (121440052): sonic hedgehog [K11988]
* Arhgef1 (121450100): rho guanine nucleotide exchange factor 1 isoform X1 [K12330]
* Arhgef11 (121450428): rho guanine nucleotide exchange factor 11 isoform X1 [K12331]
* Rasgrp2 (121454202): RAS guanyl-releasing protein 2 isoform X1 [K12361]
* Rasgrp3 (121433070): ras guanyl-releasing protein 3 isoform X1 [K12362]
* Rasgrp4 (121449592): RAS guanyl-releasing protein 4 isoform X1 [K12363]
* Nos2 (121456433): nitric oxide synthase, inducible [K13241; EC 1.14.13.39]
* Tgfb1 (121449432): transforming growth factor beta-1 proprotein [K13375]
* Tgfb2 (121435842): transforming growth factor beta-2 proprotein isoform X1 [K13376]
* Tgfb3 (121452547): transforming growth factor beta-3 proprotein isoform X1 [K13377]
* Igf2 (121457933): insulin-like growth factor 2 [K13769]
* Bak1 (121435620): bcl-2 homologous antagonist/killer [K14021]
* Eml4 (121432842): echinoderm microtubule-associated protein-like 4 [K15420]
* Arnt2 (121447117): aryl hydrocarbon receptor nuclear translocator 2 isoform X1 [K15589]
* 121451487: baculoviral IAP repeat-containing protein 2/3 [K16060]
* 121451815: baculoviral IAP repeat-containing protein 2/3 [K16060]
* Birc7 (121440885): baculoviral IAP repeat-containing protein 7 isoform X1 [K16061]
* Bcl2l11 (121460471): Bcl-2-like protein 11 [K16341]
* 121465824: Bcl-2-like protein 11 [K16341]
* Edn1 (121434051): endothelin-1 [K16366]
* Gli1 (121461012): zinc finger protein GLI1 [K16797]
* Gli2 (121446159): zinc finger protein GLI2 isoform X1 [K16798]
* Vegfb (121453918): vascular endothelial growth factor B [K16858]
* Pgf (121452413): placenta growth factor [K16859]
* Pdgfb (121461545): platelet-derived growth factor subunit B [K17386]
* 121432519: Rho-associated protein kinase 2 [K17388; EC 2.7.11.39]
* 121438936: Rho-associated protein kinase 2 [K17388; EC 2.7.11.39]
* E2f1 (121460216): transcription factor E2F1 [K17454]
* 121445340: fibroblast growth factor 1 [K18496]
* Fgf1 (121453630): fibroblast growth factor 1 [K18496]
* Fgf2 (121452838): fibroblast growth factor 2 [K18497]
* Kif7 (121451408): kinesin family member 7 [K18806]
* 121445701: uncharacterized protein LOC121445701 [K19464]
* Plekhg5 (121447961): pleckstrin homology domain-containing family G member 5 isoform X1 [K19464]
* Prkcb (121458065): protein kinase C beta type [K19662; EC 2.7.11.13]
* Prkcg (121449728): protein kinase C gamma type [K19663; EC 2.7.11.13]
* Notch2 (121437905): neurogenic locus notch homolog protein 2 [K20994]
* Notch3 (121432424): neurogenic locus notch homolog protein 3 [K20995]
* Notch4 (121435218): neurogenic locus notch homolog protein 4 [K20996]
* Bmp2 (121460473): bone morphogenetic protein 2 [K21283]
* Jag2 (121434418): jagged-2 [K21635]
* Txnrd3 (121437512): thioredoxin reductase (NADPH) [K22182; EC 1.8.1.9]
* Txnrd1 (121457629): thioredoxin reductase (NADPH) [K22182; EC 1.8.1.9]
* Txnrd2 (121465184): thioredoxin reductase (NADPH) [K22182; EC 1.8.1.9]
* Fgf23 (121436284): fibroblast growth factor 23 [K22428]
* Fgf21 (121453707): fibroblast growth factor 21 [K22429]
* Fgf19 (121454665): fibroblast growth factor 19 [K22603]
* 121458067: fibroblast growth factor 19 [K22603]
* Smad3 (121466030): mothers against decapentaplegic homolog 3 isoform X1 [K23605]
* 121436401: glutathione S-transferase P [K23790; EC 2.5.1.18]
* 121441244: glutathione S-transferase P [K23790; EC 2.5.1.18]
* 121441256: glutathione S-transferase P [K23790; EC 2.5.1.18]
* 121441261: glutathione S-transferase P [K23790; EC 2.5.1.18]
* 121441267: glutathione S-transferase P [K23790; EC 2.5.1.18]
* 121441288: glutathione S-transferase P [K23790; EC 2.5.1.18]
* 121441302: glutathione S-transferase P [K23790; EC 2.5.1.18]
* 121441304: glutathione S-transferase P [K23790; EC 2.5.1.18]
* 121441538: glutathione S-transferase P [K23790; EC 2.5.1.18]
* 121441597: glutathione S-transferase P [K23790; EC 2.5.1.18]
* 121444537: glutathione S-transferase P [K23790; EC 2.5.1.18]
* 121449222: glutathione S-transferase P [K23790; EC 2.5.1.18]
* 121449559: glutathione S-transferase P [K23790; EC 2.5.1.18]
* 121450805: glutathione S-transferase P [K23790; EC 2.5.1.18]
* 121452712: glutathione S-transferase P [K23790; EC 2.5.1.18]
* 121453635: glutathione S-transferase P [K23790; EC 2.5.1.18]
* 121454159: glutathione S-transferase P [K23790; EC 2.5.1.18]
* 121454468: glutathione S-transferase P [K23790; EC 2.5.1.18]
* 121455227: glutathione S-transferase P [K23790; EC 2.5.1.18]
* 121458543: glutathione S-transferase P [K23790; EC 2.5.1.18]
* 121459291: glutathione S-transferase P [K23790; EC 2.5.1.18]
* 121463946: glutathione S-transferase P [K23790; EC 2.5.1.18]
* 121464850: glutathione S-transferase P [K23790; EC 2.5.1.18]
* 121465360: glutathione S-transferase P [K23790; EC 2.5.1.18]
* 121465383: glutathione S-transferase P [K23790; EC 2.5.1.18]

This pathway is Pathways in cancer - Microtus oregoni (creeping vole).
KEGG pathway morg05200
